Cellular respiration > oxidative phosphorylation
Oryza sativa ssp. japonica, MapMan bin assignment (PLAZA 5.0)

Identifier: 2.4
Parent bin: Cellular respiration
Child terms with annotated genes: Cellular respiration > oxidative phosphorylation > NADH dehydrogenase complex (43); Cellular respiration > oxidative phosphorylation > alternative NAD(P)H dehydrogenase activities (11); Cellular respiration > oxidative phosphorylation > cytochrome c reductase complex (18); Cellular respiration > oxidative phosphorylation > cytochrome c (6); Cellular respiration > oxidative phosphorylation > cytochrome c oxidase complex (17); Cellular respiration > oxidative phosphorylation > ATP synthase complex (15)

Cellular respiration > oxidative phosphorylation > NADH dehydrogenase complex (43):
- LOC4339427 (uncharacterized LOC4339427)
- LOC4327904 (gamma carbonic anhydrase 1, mitochondrial)
- LOC112939240 (NADH dehydrogenase [ubiquinone] 1 beta subcomplex subunit 2)
- LOC4332532 (NADH dehydrogenase [ubiquinone] 1 alpha subcomplex subunit 8-B)
- LOC4346313 (uncharacterized protein At2g27730, mitochondrial)
- LOC4344095 (NADH dehydrogenase [ubiquinone] flavoprotein 1, mitochondrial)
- LOC4339127 (NADH dehydrogenase [ubiquinone] 1 alpha subcomplex subunit 1)
- LOC9271539 (NADH dehydrogenase [ubiquinone] 1 beta subcomplex subunit 3-B)
- LOC4333901 (NADH dehydrogenase [ubiquinone] iron-sulfur protein 1, mitochondrial)
- LOC4349322 (NADH dehydrogenase [ubiquinone] 1 beta subcomplex subunit 8, mitochondrial)
- LOC4344058 (NADH dehydrogenase [ubiquinone] 1 alpha subcomplex subunit 6)
- LOC4346289 (NADH dehydrogenase [ubiquinone] iron-sulfur protein 5-B)
- LOC4344724 (NADH dehydrogenase [ubiquinone] iron-sulfur protein 6, mitochondrial)
- LOC4343746 (NADH dehydrogenase [ubiquinone] iron-sulfur protein 4, mitochondrial)
- LOC4347427 (uncharacterized LOC4347427)
- LOC4335450 (NADH dehydrogenase [ubiquinone] 1 alpha subcomplex subunit 2)
- LOC4331544 (uncharacterized LOC4331544)
- LOC4327033 (uncharacterized LOC4327033)
- LOC4339476 (uncharacterized LOC4339476)
- LOC4351619 (gamma carbonic anhydrase 2, mitochondrial)
- Os07g0175750
- LOC4342058 (NADH dehydrogenase [ubiquinone] 1 beta subcomplex subunit 9)
- LOC4345641 (NADH-ubiquinone oxidoreductase 20.9 kDa subunit)
- LOC4339271 (NADH dehydrogenase [ubiquinone] flavoprotein 2, mitochondrial)
- LOC4349513 (probable NADH dehydrogenase [ubiquinone] 1 alpha subcomplex subunit 12)
- LOC4331143 (NADH dehydrogenase [ubiquinone] 1 alpha subcomplex subunit 9, mitochondrial)
- LOC4344079 (gamma carbonic anhydrase 2, mitochondrial)
- LOC4332639 (probable NADH dehydrogenase [ubiquinone] 1 alpha subcomplex subunit 5, mitochondrial)
- LOC4347849 (uncharacterized LOC4347849)
- LOC4347900 (uncharacterized protein At2g27730, mitochondrial)
- LOC4324629 (uncharacterized LOC4324629)
- LOC9272419 (uncharacterized LOC9272419)
- LOC4343303 (uncharacterized LOC4343303)
- LOC4334276 (uncharacterized LOC4334276)
- LOC4324435 (uncharacterized LOC4324435)
- LOC4333753 (uncharacterized LOC4333753)
- LOC4324256 (uncharacterized LOC4324256)
- LOC4337663 (NADH dehydrogenase [ubiquinone] 1 beta subcomplex subunit 2)
- LOC4349491 (NADH dehydrogenase [ubiquinone] 1 beta subcomplex subunit 10-B)
- LOC4331914 (NADH dehydrogenase [ubiquinone] 1 alpha subcomplex subunit 13-B)
- LOC107276869 (uncharacterized LOC107276869)
- LOC4329443 (gamma carbonic anhydrase-like 1, mitochondrial)
- LOC4331499 (NADH dehydrogenase [ubiquinone] 1 beta subcomplex subunit 7)

Cellular respiration > oxidative phosphorylation > alternative NAD(P)H dehydrogenase activities (11):
LOC4330432, LOC4343616, LOC4336874, LOC4327426, LOC4351228, LOC4336875, Os06g0214900, LOC9266372, LOC4338442, LOC4341876, LOC4329156

Cellular respiration > oxidative phosphorylation > cytochrome c reductase complex (18):
LOC9268052 LOC4324473 LOC112937910 LOC4326795 LOC4332040 LOC4340284 LOC4349859 LOC107275250 LOC4334506 LOC4338723 LOC4339368 LOC4335710 LOC4329497 LOC4345059 LOC4338350 LOC4327198 LOC112939645 LOC4327300

Cellular respiration > oxidative phosphorylation > cytochrome c (6):
- LOC4338825 (cytochrome c-like)
- LOC107278135 (cytochrome c)
- LOC4324880 (cytochrome c)
- LOC4349284 (cytochrome c-type biogenesis protein CcmE homolog, mitochondrial)
- LOC4337075 (ABC transporter I family member 1)
- LOC4329000 (cytochrome c-type biogenesis CcmH-like mitochondrial protein)

Cellular respiration > oxidative phosphorylation > cytochrome c oxidase complex (17):
LOC112938275, LOC4325317, LOC4330974, LOC4330997, LOC4331399, LOC4331968, LOC4332489, LOC4333018, LOC4333922, LOC4334266, LOC4336292, LOC4340088, LOC4345926, LOC4346889, LOC4347084, LOC4349143, LOC4352516

Cellular respiration > oxidative phosphorylation > ATP synthase complex (15):
LOC4333416, LOC4337960, LOC4345839, LOC4348305, LOC4344085, LOC4345078, LOC4329133, LOC4339428, LOC4341660, Os01g0899350, LOC4324593, LOC4343288, LOC4339546, LOC4324151, Os01g0899275
